# Sme2.5_06058.1_g00002.1 targets (part 2 of 2)

Organism: Solanum melongena
Source: PlantRegMap
Method: promoter scan with the factor's binding motif, no further support

Genes with the motif in their promoter, continued:
Sme2.5_03573.1_g00001.1, Sme2.5_03576.1_g00004.1, Sme2.5_03594.1_g00005.1, Sme2.5_03595.1_g00007.1, Sme2.5_03596.1_g00004.1, Sme2.5_03608.1_g00005.1, Sme2.5_03614.1_g00006.1, Sme2.5_03615.1_g00007.1, Sme2.5_03618.1_g00005.1, Sme2.5_03618.1_g00007.1, Sme2.5_03623.1_g00003.1, Sme2.5_03632.1_g00004.1, Sme2.5_03650.1_g00007.1, Sme2.5_03657.1_g00001.1, Sme2.5_03659.1_g00001.1, Sme2.5_03669.1_g00005.1, Sme2.5_03673.1_g00005.1, Sme2.5_03679.1_g00006.1, Sme2.5_03682.1_g00004.1, Sme2.5_03690.1_g00005.1, Sme2.5_03701.1_g00003.1, Sme2.5_03707.1_g00009.1, Sme2.5_03714.1_g00001.1, Sme2.5_03732.1_g00009.1, Sme2.5_03741.1_g00003.1,
Sme2.5_03742.1_g00003.1, Sme2.5_03742.1_g00006.1, Sme2.5_03748.1_g00007.1, Sme2.5_03771.1_g00004.1, Sme2.5_03773.1_g00001.1, Sme2.5_03780.1_g00001.1, Sme2.5_03781.1_g00005.1, Sme2.5_03789.1_g00003.1, Sme2.5_03790.1_g00004.1, Sme2.5_03795.1_g00003.1, Sme2.5_03799.1_g00002.1, Sme2.5_03806.1_g00010.1, Sme2.5_03828.1_g00001.1, Sme2.5_03842.1_g00001.1, Sme2.5_03842.1_g00002.1, Sme2.5_03869.1_g00001.1, Sme2.5_03870.1_g00002.1, Sme2.5_03883.1_g00002.1, Sme2.5_03890.1_g00006.1, Sme2.5_03894.1_g00004.1, Sme2.5_03897.1_g00003.1, Sme2.5_03912.1_g00001.1, Sme2.5_03915.1_g00006.1, Sme2.5_03919.1_g00003.1, Sme2.5_03931.1_g00001.1,
Sme2.5_03931.1_g00003.1, Sme2.5_03950.1_g00008.1, Sme2.5_03957.1_g00007.1, Sme2.5_03983.1_g00006.1, Sme2.5_03995.1_g00005.1, Sme2.5_03995.1_g00006.1, Sme2.5_03996.1_g00005.1, Sme2.5_04011.1_g00004.1, Sme2.5_04030.1_g00001.1, Sme2.5_04032.1_g00005.1, Sme2.5_04057.1_g00003.1, Sme2.5_04062.1_g00005.1, Sme2.5_04063.1_g00005.1, Sme2.5_04065.1_g00004.1, Sme2.5_04075.1_g00002.1, Sme2.5_04084.1_g00003.1, Sme2.5_04094.1_g00001.1, Sme2.5_04102.1_g00022.1, Sme2.5_04110.1_g00002.1, Sme2.5_04110.1_g00004.1, Sme2.5_04111.1_g00003.1, Sme2.5_04113.1_g00002.1, Sme2.5_04114.1_g00004.1, Sme2.5_04124.1_g00009.1, Sme2.5_04142.1_g00004.1,
Sme2.5_04147.1_g00010.1, Sme2.5_04156.1_g00002.1, Sme2.5_04157.1_g00006.1, Sme2.5_04163.1_g00006.1, Sme2.5_04165.1_g00001.1, Sme2.5_04178.1_g00005.1, Sme2.5_04183.1_g00005.1, Sme2.5_04187.1_g00003.1, Sme2.5_04188.1_g00003.1, Sme2.5_04190.1_g00004.1, Sme2.5_04204.1_g00001.1, Sme2.5_04208.1_g00010.1, Sme2.5_04211.1_g00004.1, Sme2.5_04220.1_g00002.1, Sme2.5_04230.1_g00001.1, Sme2.5_04239.1_g00003.1, Sme2.5_04244.1_g00002.1, Sme2.5_04262.1_g00003.1, Sme2.5_04266.1_g00003.1, Sme2.5_04270.1_g00003.1, Sme2.5_04280.1_g00003.1, Sme2.5_04296.1_g00005.1, Sme2.5_04302.1_g00002.1, Sme2.5_04309.1_g00004.1, Sme2.5_04309.1_g00007.1,
Sme2.5_04313.1_g00003.1, Sme2.5_04329.1_g00004.1, Sme2.5_04354.1_g00004.1, Sme2.5_04360.1_g00003.1, Sme2.5_04385.1_g00005.1, Sme2.5_04400.1_g00001.1, Sme2.5_04401.1_g00001.1, Sme2.5_04403.1_g00005.1, Sme2.5_04410.1_g00006.1, Sme2.5_04411.1_g00002.1, Sme2.5_04418.1_g00004.1, Sme2.5_04426.1_g00002.1, Sme2.5_04427.1_g00004.1, Sme2.5_04427.1_g00006.1, Sme2.5_04437.1_g00002.1, Sme2.5_04455.1_g00002.1, Sme2.5_04459.1_g00003.1, Sme2.5_04464.1_g00006.1, Sme2.5_04468.1_g00001.1, Sme2.5_04490.1_g00004.1, Sme2.5_04496.1_g00004.1, Sme2.5_04511.1_g00003.1, Sme2.5_04511.1_g00004.1, Sme2.5_04549.1_g00004.1, Sme2.5_04564.1_g00011.1,
Sme2.5_04578.1_g00003.1, Sme2.5_04581.1_g00010.1, Sme2.5_04581.1_g00011.1, Sme2.5_04582.1_g00002.1, Sme2.5_04583.1_g00006.1, Sme2.5_04609.1_g00005.1, Sme2.5_04624.1_g00004.1, Sme2.5_04628.1_g00001.1, Sme2.5_04633.1_g00001.1, Sme2.5_04675.1_g00002.1, Sme2.5_04678.1_g00005.1, Sme2.5_04684.1_g00003.1, Sme2.5_04696.1_g00003.1, Sme2.5_04702.1_g00006.1, Sme2.5_04708.1_g00001.1, Sme2.5_04712.1_g00004.1, Sme2.5_04726.1_g00004.1, Sme2.5_04732.1_g00003.1, Sme2.5_04735.1_g00005.1, Sme2.5_04737.1_g00006.1, Sme2.5_04748.1_g00003.1, Sme2.5_04752.1_g00004.1, Sme2.5_04753.1_g00001.1, Sme2.5_04764.1_g00001.1, Sme2.5_04770.1_g00004.1,
Sme2.5_04783.1_g00005.1, Sme2.5_04789.1_g00001.1, Sme2.5_04800.1_g00004.1, Sme2.5_04805.1_g00002.1, Sme2.5_04807.1_g00001.1, Sme2.5_04807.1_g00002.1, Sme2.5_04816.1_g00001.1, Sme2.5_04816.1_g00007.1, Sme2.5_04819.1_g00002.1, Sme2.5_04825.1_g00003.1, Sme2.5_04826.1_g00007.1, Sme2.5_04843.1_g00001.1, Sme2.5_04865.1_g00001.1, Sme2.5_04874.1_g00003.1, Sme2.5_04893.1_g00003.1, Sme2.5_04899.1_g00005.1, Sme2.5_04925.1_g00003.1, Sme2.5_04931.1_g00003.1, Sme2.5_04937.1_g00004.1, Sme2.5_04982.1_g00003.1, Sme2.5_04990.1_g00004.1, Sme2.5_04993.1_g00002.1, Sme2.5_05003.1_g00004.1, Sme2.5_05017.1_g00002.1, Sme2.5_05040.1_g00001.1,
Sme2.5_05062.1_g00009.1, Sme2.5_05071.1_g00003.1, Sme2.5_05080.1_g00006.1, Sme2.5_05082.1_g00006.1, Sme2.5_05086.1_g00003.1, Sme2.5_05087.1_g00003.1, Sme2.5_05092.1_g00006.1, Sme2.5_05106.1_g00006.1, Sme2.5_05106.1_g00007.1, Sme2.5_05108.1_g00003.1, Sme2.5_05122.1_g00001.1, Sme2.5_05136.1_g00010.1, Sme2.5_05152.1_g00002.1, Sme2.5_05156.1_g00002.1, Sme2.5_05185.1_g00001.1, Sme2.5_05190.1_g00001.1, Sme2.5_05193.1_g00001.1, Sme2.5_05201.1_g00001.1, Sme2.5_05203.1_g00003.1, Sme2.5_05217.1_g00002.1, Sme2.5_05249.1_g00002.1, Sme2.5_05262.1_g00006.1, Sme2.5_05291.1_g00002.1, Sme2.5_05303.1_g00006.1, Sme2.5_05305.1_g00002.1,
Sme2.5_05318.1_g00005.1, Sme2.5_05322.1_g00003.1, Sme2.5_05323.1_g00006.1, Sme2.5_05323.1_g00011.1, Sme2.5_05327.1_g00007.1, Sme2.5_05328.1_g00004.1, Sme2.5_05343.1_g00008.1, Sme2.5_05355.1_g00001.1, Sme2.5_05356.1_g00004.1, Sme2.5_05373.1_g00003.1, Sme2.5_05376.1_g00008.1, Sme2.5_05376.1_g00009.1, Sme2.5_05390.1_g00002.1, Sme2.5_05410.1_g00007.1, Sme2.5_05438.1_g00004.1, Sme2.5_05443.1_g00001.1, Sme2.5_05443.1_g00002.1, Sme2.5_05449.1_g00001.1, Sme2.5_05478.1_g00001.1, Sme2.5_05479.1_g00004.1, Sme2.5_05479.1_g00005.1, Sme2.5_05481.1_g00001.1, Sme2.5_05485.1_g00001.1, Sme2.5_05488.1_g00002.1, Sme2.5_05494.1_g00001.1,
Sme2.5_05494.1_g00004.1, Sme2.5_05500.1_g00001.1, Sme2.5_05516.1_g00004.1, Sme2.5_05522.1_g00001.1, Sme2.5_05527.1_g00002.1, Sme2.5_05542.1_g00001.1, Sme2.5_05550.1_g00002.1, Sme2.5_05599.1_g00002.1, Sme2.5_05625.1_g00001.1, Sme2.5_05630.1_g00003.1, Sme2.5_05630.1_g00004.1, Sme2.5_05638.1_g00003.1, Sme2.5_05650.1_g00005.1, Sme2.5_05661.1_g00005.1, Sme2.5_05665.1_g00002.1, Sme2.5_05674.1_g00002.1, Sme2.5_05686.1_g00002.1, Sme2.5_05727.1_g00002.1, Sme2.5_05733.1_g00002.1, Sme2.5_05777.1_g00002.1, Sme2.5_05785.1_g00001.1, Sme2.5_05793.1_g00001.1, Sme2.5_05796.1_g00004.1, Sme2.5_05799.1_g00003.1, Sme2.5_05827.1_g00004.1,
Sme2.5_05827.1_g00005.1, Sme2.5_05834.1_g00001.1, Sme2.5_05838.1_g00006.1, Sme2.5_05840.1_g00005.1, Sme2.5_05842.1_g00001.1, Sme2.5_05918.1_g00004.1, Sme2.5_05959.1_g00002.1, Sme2.5_05987.1_g00001.1, Sme2.5_05987.1_g00002.1, Sme2.5_06023.1_g00004.1, Sme2.5_06026.1_g00002.1, Sme2.5_06056.1_g00004.1, Sme2.5_06099.1_g00007.1, Sme2.5_06104.1_g00001.1, Sme2.5_06104.1_g00002.1, Sme2.5_06114.1_g00002.1, Sme2.5_06203.1_g00002.1, Sme2.5_06209.1_g00001.1, Sme2.5_06214.1_g00006.1, Sme2.5_06257.1_g00002.1, Sme2.5_06287.1_g00003.1, Sme2.5_06308.1_g00003.1, Sme2.5_06315.1_g00002.1, Sme2.5_06317.1_g00005.1, Sme2.5_06318.1_g00006.1,
Sme2.5_06323.1_g00002.1, Sme2.5_06335.1_g00003.1, Sme2.5_06335.1_g00006.1, Sme2.5_06364.1_g00002.1, Sme2.5_06365.1_g00005.1, Sme2.5_06385.1_g00003.1, Sme2.5_06385.1_g00005.1, Sme2.5_06391.1_g00003.1, Sme2.5_06406.1_g00001.1, Sme2.5_06406.1_g00005.1, Sme2.5_06432.1_g00003.1, Sme2.5_06450.1_g00001.1, Sme2.5_06460.1_g00003.1, Sme2.5_06462.1_g00001.1, Sme2.5_06463.1_g00003.1, Sme2.5_06469.1_g00001.1, Sme2.5_06484.1_g00003.1, Sme2.5_06484.1_g00008.1, Sme2.5_06485.1_g00005.1, Sme2.5_06487.1_g00003.1, Sme2.5_06504.1_g00002.1, Sme2.5_06512.1_g00003.1, Sme2.5_06521.1_g00003.1, Sme2.5_06522.1_g00002.1, Sme2.5_06530.1_g00006.1,
Sme2.5_06536.1_g00002.1, Sme2.5_06539.1_g00001.1, Sme2.5_06558.1_g00001.1, Sme2.5_06591.1_g00004.1, Sme2.5_06598.1_g00005.1, Sme2.5_06602.1_g00001.1, Sme2.5_06602.1_g00004.1, Sme2.5_06607.1_g00004.1, Sme2.5_06627.1_g00001.1, Sme2.5_06630.1_g00007.1, Sme2.5_06637.1_g00003.1, Sme2.5_06646.1_g00002.1, Sme2.5_06663.1_g00001.1, Sme2.5_06663.1_g00002.1, Sme2.5_06686.1_g00003.1, Sme2.5_06700.1_g00002.1, Sme2.5_06700.1_g00003.1, Sme2.5_06721.1_g00002.1, Sme2.5_06721.1_g00006.1, Sme2.5_06724.1_g00001.1, Sme2.5_06752.1_g00003.1, Sme2.5_06783.1_g00002.1, Sme2.5_06793.1_g00001.1, Sme2.5_06807.1_g00003.1, Sme2.5_06839.1_g00003.1,
Sme2.5_06850.1_g00003.1, Sme2.5_06851.1_g00002.1, Sme2.5_06863.1_g00004.1, Sme2.5_06873.1_g00003.1, Sme2.5_06873.1_g00006.1, Sme2.5_06902.1_g00005.1, Sme2.5_06916.1_g00001.1, Sme2.5_06935.1_g00004.1, Sme2.5_06942.1_g00003.1, Sme2.5_06981.1_g00002.1, Sme2.5_06990.1_g00001.1, Sme2.5_07054.1_g00006.1, Sme2.5_07055.1_g00004.1, Sme2.5_07055.1_g00007.1, Sme2.5_07074.1_g00005.1, Sme2.5_07081.1_g00001.1, Sme2.5_07087.1_g00001.1, Sme2.5_07109.1_g00001.1, Sme2.5_07109.1_g00002.1, Sme2.5_07114.1_g00004.1, Sme2.5_07129.1_g00002.1, Sme2.5_07139.1_g00002.1, Sme2.5_07145.1_g00004.1, Sme2.5_07145.1_g00005.1, Sme2.5_07166.1_g00003.1,
Sme2.5_07173.1_g00002.1, Sme2.5_07200.1_g00003.1, Sme2.5_07213.1_g00001.1, Sme2.5_07223.1_g00003.1, Sme2.5_07229.1_g00006.1, Sme2.5_07281.1_g00002.1, Sme2.5_07284.1_g00007.1, Sme2.5_07340.1_g00001.1, Sme2.5_07343.1_g00004.1, Sme2.5_07348.1_g00001.1, Sme2.5_07398.1_g00003.1, Sme2.5_07419.1_g00001.1, Sme2.5_07439.1_g00003.1, Sme2.5_07445.1_g00002.1, Sme2.5_07451.1_g00002.1, Sme2.5_07486.1_g00004.1, Sme2.5_07488.1_g00002.1, Sme2.5_07495.1_g00002.1, Sme2.5_07516.1_g00002.1, Sme2.5_07540.1_g00001.1, Sme2.5_07552.1_g00001.1, Sme2.5_07577.1_g00002.1, Sme2.5_07577.1_g00003.1, Sme2.5_07577.1_g00006.1, Sme2.5_07579.1_g00003.1,
Sme2.5_07579.1_g00004.1, Sme2.5_07581.1_g00001.1, Sme2.5_07596.1_g00003.1, Sme2.5_07601.1_g00001.1, Sme2.5_07601.1_g00002.1, Sme2.5_07624.1_g00002.1, Sme2.5_07625.1_g00001.1, Sme2.5_07635.1_g00004.1, Sme2.5_07650.1_g00001.1, Sme2.5_07655.1_g00003.1, Sme2.5_07666.1_g00001.1, Sme2.5_07666.1_g00002.1, Sme2.5_07678.1_g00001.1, Sme2.5_07689.1_g00001.1, Sme2.5_07698.1_g00003.1, Sme2.5_07726.1_g00001.1, Sme2.5_07745.1_g00005.1, Sme2.5_07774.1_g00004.1, Sme2.5_07789.1_g00006.1, Sme2.5_07798.1_g00004.1, Sme2.5_07812.1_g00001.1, Sme2.5_07812.1_g00002.1, Sme2.5_07821.1_g00001.1, Sme2.5_07828.1_g00001.1, Sme2.5_07838.1_g00003.1,
Sme2.5_07842.1_g00002.1, Sme2.5_07861.1_g00001.1, Sme2.5_07861.1_g00003.1, Sme2.5_07871.1_g00004.1, Sme2.5_07881.1_g00006.1, Sme2.5_07900.1_g00001.1, Sme2.5_07916.1_g00003.1, Sme2.5_07923.1_g00002.1, Sme2.5_07927.1_g00002.1, Sme2.5_07952.1_g00001.1, Sme2.5_07968.1_g00004.1, Sme2.5_07971.1_g00002.1, Sme2.5_07989.1_g00003.1, Sme2.5_08051.1_g00004.1, Sme2.5_08093.1_g00002.1, Sme2.5_08096.1_g00003.1, Sme2.5_08105.1_g00005.1, Sme2.5_08129.1_g00002.1, Sme2.5_08136.1_g00004.1, Sme2.5_08220.1_g00002.1, Sme2.5_08227.1_g00002.1, Sme2.5_08269.1_g00004.1, Sme2.5_08282.1_g00003.1, Sme2.5_08290.1_g00004.1, Sme2.5_08337.1_g00003.1,
Sme2.5_08339.1_g00003.1, Sme2.5_08345.1_g00002.1, Sme2.5_08350.1_g00001.1, Sme2.5_08366.1_g00002.1, Sme2.5_08368.1_g00005.1, Sme2.5_08372.1_g00003.1, Sme2.5_08375.1_g00001.1, Sme2.5_08376.1_g00002.1, Sme2.5_08384.1_g00002.1, Sme2.5_08449.1_g00001.1, Sme2.5_08460.1_g00001.1, Sme2.5_08482.1_g00002.1, Sme2.5_08495.1_g00003.1, Sme2.5_08505.1_g00003.1, Sme2.5_08511.1_g00004.1, Sme2.5_08515.1_g00003.1, Sme2.5_08520.1_g00003.1, Sme2.5_08534.1_g00003.1, Sme2.5_08535.1_g00001.1, Sme2.5_08552.1_g00002.1, Sme2.5_08561.1_g00002.1, Sme2.5_08572.1_g00001.1, Sme2.5_08616.1_g00001.1, Sme2.5_08719.1_g00002.1, Sme2.5_08755.1_g00003.1,
Sme2.5_08766.1_g00002.1, Sme2.5_08778.1_g00001.1, Sme2.5_08778.1_g00002.1, Sme2.5_08793.1_g00002.1, Sme2.5_08794.1_g00001.1, Sme2.5_08794.1_g00002.1, Sme2.5_08794.1_g00003.1, Sme2.5_08817.1_g00001.1, Sme2.5_08817.1_g00003.1, Sme2.5_08820.1_g00004.1, Sme2.5_08821.1_g00003.1, Sme2.5_08925.1_g00002.1, Sme2.5_08939.1_g00002.1, Sme2.5_08945.1_g00005.1, Sme2.5_08973.1_g00001.1, Sme2.5_08973.1_g00002.1, Sme2.5_08988.1_g00001.1, Sme2.5_08998.1_g00001.1, Sme2.5_09005.1_g00003.1, Sme2.5_09007.1_g00004.1, Sme2.5_09013.1_g00004.1, Sme2.5_09030.1_g00001.1, Sme2.5_09056.1_g00003.1, Sme2.5_09058.1_g00002.1, Sme2.5_09102.1_g00009.1,
Sme2.5_09104.1_g00001.1, Sme2.5_09128.1_g00001.1, Sme2.5_09148.1_g00001.1, Sme2.5_09148.1_g00003.1, Sme2.5_09178.1_g00003.1, Sme2.5_09212.1_g00001.1, Sme2.5_09212.1_g00002.1, Sme2.5_09227.1_g00001.1, Sme2.5_09299.1_g00003.1, Sme2.5_09370.1_g00001.1, Sme2.5_09375.1_g00002.1, Sme2.5_09412.1_g00002.1, Sme2.5_09415.1_g00004.1, Sme2.5_09431.1_g00001.1, Sme2.5_09433.1_g00003.1, Sme2.5_09433.1_g00004.1, Sme2.5_09434.1_g00003.1, Sme2.5_09459.1_g00001.1, Sme2.5_09474.1_g00001.1, Sme2.5_09475.1_g00003.1, Sme2.5_09513.1_g00002.1, Sme2.5_09574.1_g00002.1, Sme2.5_09584.1_g00002.1, Sme2.5_09622.1_g00002.1, Sme2.5_09632.1_g00002.1,
Sme2.5_09641.1_g00005.1, Sme2.5_09654.1_g00004.1, Sme2.5_09660.1_g00002.1, Sme2.5_09669.1_g00005.1, Sme2.5_09680.1_g00003.1, Sme2.5_09703.1_g00003.1, Sme2.5_09706.1_g00002.1, Sme2.5_09771.1_g00001.1, Sme2.5_09807.1_g00001.1, Sme2.5_09807.1_g00005.1, Sme2.5_09825.1_g00001.1, Sme2.5_09829.1_g00002.1, Sme2.5_09843.1_g00002.1, Sme2.5_09845.1_g00003.1, Sme2.5_09845.1_g00004.1, Sme2.5_09853.1_g00002.1, Sme2.5_09924.1_g00005.1, Sme2.5_09946.1_g00002.1, Sme2.5_09957.1_g00003.1, Sme2.5_09962.1_g00001.1, Sme2.5_09978.1_g00003.1, Sme2.5_10021.1_g00003.1, Sme2.5_10028.1_g00002.1, Sme2.5_10028.1_g00004.1, Sme2.5_10051.1_g00002.1,
Sme2.5_10068.1_g00001.1, Sme2.5_10136.1_g00002.1, Sme2.5_10191.1_g00001.1, Sme2.5_10239.1_g00002.1, Sme2.5_10244.1_g00001.1, Sme2.5_10270.1_g00002.1, Sme2.5_10286.1_g00001.1, Sme2.5_10307.1_g00001.1, Sme2.5_10369.1_g00001.1, Sme2.5_10388.1_g00003.1, Sme2.5_10389.1_g00003.1, Sme2.5_10391.1_g00007.1, Sme2.5_10442.1_g00003.1, Sme2.5_10491.1_g00001.1, Sme2.5_10560.1_g00001.1, Sme2.5_10578.1_g00003.1, Sme2.5_10584.1_g00003.1, Sme2.5_10613.1_g00001.1, Sme2.5_10614.1_g00001.1, Sme2.5_10634.1_g00002.1, Sme2.5_10675.1_g00002.1, Sme2.5_10740.1_g00006.1, Sme2.5_10765.1_g00001.1, Sme2.5_10799.1_g00002.1, Sme2.5_10812.1_g00004.1,
Sme2.5_10852.1_g00001.1, Sme2.5_10875.1_g00001.1, Sme2.5_10884.1_g00001.1, Sme2.5_10888.1_g00002.1, Sme2.5_10892.1_g00001.1, Sme2.5_10899.1_g00001.1, Sme2.5_10911.1_g00002.1, Sme2.5_10914.1_g00002.1, Sme2.5_10922.1_g00003.1, Sme2.5_10955.1_g00003.1, Sme2.5_10955.1_g00004.1, Sme2.5_10959.1_g00001.1, Sme2.5_10992.1_g00001.1, Sme2.5_11018.1_g00001.1, Sme2.5_11048.1_g00002.1, Sme2.5_11052.1_g00001.1, Sme2.5_11101.1_g00003.1, Sme2.5_11122.1_g00002.1, Sme2.5_11136.1_g00002.1, Sme2.5_11150.1_g00005.1, Sme2.5_11155.1_g00005.1, Sme2.5_11161.1_g00001.1, Sme2.5_11180.1_g00001.1, Sme2.5_11212.1_g00001.1, Sme2.5_11216.1_g00002.1,
Sme2.5_11299.1_g00002.1, Sme2.5_11362.1_g00002.1, Sme2.5_11382.1_g00001.1, Sme2.5_11406.1_g00001.1, Sme2.5_11461.1_g00002.1, Sme2.5_11483.1_g00001.1, Sme2.5_11557.1_g00002.1, Sme2.5_11590.1_g00002.1, Sme2.5_11748.1_g00003.1, Sme2.5_11762.1_g00001.1, Sme2.5_11790.1_g00001.1, Sme2.5_11815.1_g00001.1, Sme2.5_11855.1_g00004.1, Sme2.5_11895.1_g00001.1, Sme2.5_11948.1_g00002.1, Sme2.5_11999.1_g00001.1, Sme2.5_12017.1_g00002.1, Sme2.5_12033.1_g00002.1, Sme2.5_12033.1_g00003.1, Sme2.5_12036.1_g00002.1, Sme2.5_12081.1_g00002.1, Sme2.5_12114.1_g00002.1, Sme2.5_12126.1_g00003.1, Sme2.5_12161.1_g00002.1, Sme2.5_12192.1_g00002.1,
Sme2.5_12211.1_g00004.1, Sme2.5_12218.1_g00002.1, Sme2.5_12230.1_g00001.1, Sme2.5_12255.1_g00002.1, Sme2.5_12260.1_g00001.1, Sme2.5_12279.1_g00001.1, Sme2.5_12291.1_g00002.1, Sme2.5_12338.1_g00002.1, Sme2.5_12365.1_g00001.1, Sme2.5_12394.1_g00002.1, Sme2.5_12456.1_g00001.1, Sme2.5_12469.1_g00003.1, Sme2.5_12501.1_g00001.1, Sme2.5_12612.1_g00002.1, Sme2.5_12642.1_g00001.1, Sme2.5_12681.1_g00002.1, Sme2.5_12691.1_g00001.1, Sme2.5_12743.1_g00001.1, Sme2.5_12775.1_g00001.1, Sme2.5_12838.1_g00001.1, Sme2.5_12844.1_g00001.1, Sme2.5_12914.1_g00001.1, Sme2.5_12951.1_g00002.1, Sme2.5_12971.1_g00001.1, Sme2.5_12972.1_g00001.1,
Sme2.5_13018.1_g00001.1, Sme2.5_13045.1_g00002.1, Sme2.5_13048.1_g00001.1, Sme2.5_13092.1_g00002.1, Sme2.5_13126.1_g00003.1, Sme2.5_13223.1_g00002.1, Sme2.5_13280.1_g00001.1, Sme2.5_13400.1_g00002.1, Sme2.5_13409.1_g00001.1, Sme2.5_13420.1_g00001.1, Sme2.5_13436.1_g00002.1, Sme2.5_13641.1_g00001.1, Sme2.5_13668.1_g00001.1, Sme2.5_13686.1_g00002.1, Sme2.5_13753.1_g00002.1, Sme2.5_13812.1_g00001.1, Sme2.5_13821.1_g00001.1, Sme2.5_13826.1_g00003.1, Sme2.5_13888.1_g00001.1, Sme2.5_13906.1_g00003.1, Sme2.5_13909.1_g00001.1, Sme2.5_13915.1_g00001.1, Sme2.5_13923.1_g00002.1, Sme2.5_13964.1_g00002.1, Sme2.5_13996.1_g00001.1,
Sme2.5_14154.1_g00003.1, Sme2.5_14159.1_g00003.1, Sme2.5_14204.1_g00001.1, Sme2.5_14230.1_g00001.1, Sme2.5_14278.1_g00001.1, Sme2.5_14361.1_g00008.1, Sme2.5_14420.1_g00010.1, Sme2.5_14441.1_g00001.1, Sme2.5_14448.1_g00001.1, Sme2.5_14497.1_g00001.1, Sme2.5_14658.1_g00002.1, Sme2.5_14726.1_g00002.1, Sme2.5_14726.1_g00003.1, Sme2.5_14761.1_g00001.1, Sme2.5_14797.1_g00001.1, Sme2.5_14812.1_g00001.1, Sme2.5_14817.1_g00001.1, Sme2.5_14897.1_g00001.1, Sme2.5_14901.1_g00001.1, Sme2.5_14901.1_g00002.1, Sme2.5_14953.1_g00003.1, Sme2.5_14968.1_g00001.1, Sme2.5_15003.1_g00002.1, Sme2.5_15013.1_g00002.1, Sme2.5_15071.1_g00001.1,
Sme2.5_15092.1_g00002.1, Sme2.5_15106.1_g00001.1, Sme2.5_15316.1_g00001.1, Sme2.5_15323.1_g00001.1, Sme2.5_15328.1_g00002.1, Sme2.5_15328.1_g00003.1, Sme2.5_15402.1_g00001.1, Sme2.5_15685.1_g00001.1, Sme2.5_15692.1_g00001.1, Sme2.5_15700.1_g00001.1, Sme2.5_15878.1_g00001.1, Sme2.5_15888.1_g00001.1, Sme2.5_15913.1_g00001.1, Sme2.5_15918.1_g00003.1, Sme2.5_15987.1_g00001.1, Sme2.5_16003.1_g00001.1, Sme2.5_16080.1_g00002.1, Sme2.5_16084.1_g00001.1, Sme2.5_16330.1_g00001.1, Sme2.5_16342.1_g00001.1, Sme2.5_16555.1_g00001.1, Sme2.5_16664.1_g00002.1, Sme2.5_16729.1_g00001.1, Sme2.5_16748.1_g00002.1, Sme2.5_16763.1_g00001.1,
Sme2.5_16792.1_g00001.1, Sme2.5_16795.1_g00001.1, Sme2.5_16803.1_g00001.1, Sme2.5_16817.1_g00001.1, Sme2.5_16859.1_g00001.1, Sme2.5_16862.1_g00001.1, Sme2.5_16914.1_g00002.1, Sme2.5_16918.1_g00001.1, Sme2.5_16965.1_g00001.1, Sme2.5_16984.1_g00001.1, Sme2.5_17142.1_g00001.1, Sme2.5_17170.1_g00001.1, Sme2.5_17288.1_g00001.1, Sme2.5_17302.1_g00001.1, Sme2.5_17324.1_g00001.1, Sme2.5_17381.1_g00001.1, Sme2.5_17426.1_g00002.1, Sme2.5_17554.1_g00001.1, Sme2.5_17606.1_g00001.1, Sme2.5_17612.1_g00001.1, Sme2.5_17702.1_g00001.1, Sme2.5_17722.1_g00002.1, Sme2.5_17862.1_g00002.1, Sme2.5_17966.1_g00002.1, Sme2.5_18014.1_g00001.1,
Sme2.5_18064.1_g00001.1, Sme2.5_18072.1_g00001.1, Sme2.5_18096.1_g00002.1, Sme2.5_18130.1_g00001.1, Sme2.5_18428.1_g00001.1, Sme2.5_18512.1_g00002.1, Sme2.5_18806.1_g00001.1, Sme2.5_18845.1_g00001.1, Sme2.5_18912.1_g00001.1, Sme2.5_18917.1_g00001.1, Sme2.5_19043.1_g00001.1, Sme2.5_19078.1_g00001.1, Sme2.5_19100.1_g00002.1, Sme2.5_19129.1_g00001.1, Sme2.5_19224.1_g00001.1, Sme2.5_19367.1_g00001.1, Sme2.5_19600.1_g00001.1, Sme2.5_19770.1_g00001.1, Sme2.5_19785.1_g00001.1, Sme2.5_19889.1_g00001.1, Sme2.5_20017.1_g00001.1, Sme2.5_20029.1_g00001.1, Sme2.5_20107.1_g00001.1, Sme2.5_20148.1_g00001.1, Sme2.5_20392.1_g00001.1,
Sme2.5_20428.1_g00002.1, Sme2.5_20543.1_g00001.1, Sme2.5_20657.1_g00001.1, Sme2.5_20837.1_g00001.1, Sme2.5_20850.1_g00001.1, Sme2.5_20874.1_g00002.1, Sme2.5_20879.1_g00001.1, Sme2.5_20882.1_g00001.1, Sme2.5_20884.1_g00002.1, Sme2.5_20931.1_g00001.1, Sme2.5_21068.1_g00001.1, Sme2.5_21132.1_g00001.1, Sme2.5_21175.1_g00001.1, Sme2.5_21176.1_g00001.1, Sme2.5_21221.1_g00001.1, Sme2.5_21269.1_g00001.1, Sme2.5_21497.1_g00002.1, Sme2.5_21573.1_g00001.1, Sme2.5_21792.1_g00001.1, Sme2.5_21857.1_g00001.1, Sme2.5_21960.1_g00001.1, Sme2.5_21963.1_g00001.1, Sme2.5_22033.1_g00001.1, Sme2.5_22693.1_g00001.1, Sme2.5_22705.1_g00001.1,
Sme2.5_23611.1_g00001.1, Sme2.5_24018.1_g00001.1, Sme2.5_24062.1_g00001.1, Sme2.5_24105.1_g00001.1, Sme2.5_24138.1_g00001.1, Sme2.5_24282.1_g00001.1, Sme2.5_24483.1_g00001.1, Sme2.5_24675.1_g00001.1, Sme2.5_24989.1_g00001.1, Sme2.5_25074.1_g00001.1, Sme2.5_25084.1_g00001.1, Sme2.5_25297.1_g00001.1, Sme2.5_25778.1_g00001.1, Sme2.5_25986.1_g00001.1, Sme2.5_26470.1_g00001.1, Sme2.5_26866.1_g00001.1, Sme2.5_26963.1_g00001.1, Sme2.5_27144.1_g00001.1, Sme2.5_27426.1_g00001.1, Sme2.5_28435.1_g00002.1, Sme2.5_29419.1_g00001.1, Sme2.5_29633.1_g00001.1, Sme2.5_29673.1_g00001.1, Sme2.5_29739.1_g00001.1, Sme2.5_29942.1_g00001.1,
Sme2.5_29950.1_g00001.1, Sme2.5_29995.1_g00001.1, Sme2.5_30015.1_g00001.1, Sme2.5_30285.1_g00001.1, Sme2.5_30366.1_g00001.1, Sme2.5_30403.1_g00001.1, Sme2.5_30479.1_g00001.1, Sme2.5_31012.1_g00001.1, Sme2.5_31185.1_g00001.1, Sme2.5_31422.1_g00001.1, Sme2.5_31819.1_g00001.1, Sme2.5_31976.1_g00001.1
